Organism: Arabidopsis thaliana
Category: Metabolic

Reactions among these elements
1. L-Tyrosine + Oxoglutaric acid <=> 4-Hydroxyphenylpyruvic acid + L-Glutamic acid; enzyme: Tyrosine aminotransferase, tyrosine aminotransferase, L-Tyrosine aminotransferase (AT5G36160)

Proteins
4-hydroxyphenylpyruvate dioxygenase (PDS1, P93836); homogentisate solanesyltransferase (HST, Q1ACB3); 2-methyl-6-phytyl-1,4-hydroquinone methyltransferase (APG1, Q9LY74); Tyrosine aminotransferase (AT5G36160, Q9LVY1)

Genes in the diagram
HPT1, VTE1

Compounds and other labels in the diagram
4-Hydroxyphenylpyruvic acid; Carbon dioxide; Homogentisic acid; L-Glutamic acid; L-Tyrosine; Magnesium; Oxoglutaric acid; Pyridoxal 5'-phosphate; S-Adenosylhomocysteine; S-Adenosylmethionine; α-Tocopherol; γ-Tocotrienol

Pathway: Ubiquinone and other terpenoid-quinone biosynthesis Replication Test (PW126504)